Plant polysaccharide degradation in Thermus scotoductus SA 01
Subsystem of AGORA2 Thermus scotoductus SA 01, a genome-scale metabolic model of Thermus scotoductus SA 01, version 2.01. It holds 3 reactions and 1 gene.

1. a-galactosidase (melibiose) (GALS3), EC 3.2.1.22
   H2O + Melibiose -> D-Galactose + D-glucose  (cytosol)
   Genes: TSC_RS09405

2. a-galactosidase (stachyose) (STYSGH), EC 3.2.1.22
   H2O + Stachyose <-> D-Galactose + Raffinose  (cytosol)
   Genes: TSC_RS09405

3. Raffinose galactohydrolase (RAFGH), EC 3.2.1.22
   H2O + Raffinose -> D-Galactose + Sucrose  (cytosol)
   Genes: TSC_RS09405